VEGF signaling pathway - Gekko japonicus (Schlegel's Japanese gecko)
KEGG pathway gja04370
Organism: Gekko japonicus (Schlegel's Japanese gecko) (Eukaryotes > Animals > Reptiles > Squamata)
Genes are placed on KEGG's reference pathway by orthology. The organism may not use every step.
Class: Environmental Information Processing > Signal transduction

There is now much evidence that VEGFR-2 is the major mediator of VEGF-driven responses in endothelial cells and it is considered to be a crucial signal transducer in both physiologic and pathologic angiogenesis. The binding of VEGF to VEGFR-2 leads to a cascade of different signaling pathways, resulting in the up-regulation of genes involved in mediating the proliferation and migration of endothelial cells and promoting their survival and vascular permeability. For example, the binding of VEGF to VEGFR-2 leads to dimerization of the receptor, followed by intracellular activation of the PLCgamma;PKC-Raf kinase-MEK-mitogen-activated protein kinase (MAPK) pathway and subsequent initiation of DNA synthesis and cell growth, whereas activation of the phosphatidylinositol 3' -kinase (PI3K)-Akt pathway leads to increased endothelial-cell survival. Activation of PI3K, FAK, and p38 MAPK is implicated in cell migration signaling.

## Interactions and regulation (reference wiring, genes placed by orthology)
- Key: -> activation, -| inhibition, => induced expression, =| repressed expression, --- binding, -+- dissociation, ..> indirect effect, -/- lost interaction, ... state change.
- PLCG1/PLCG2/107121439 [PLCG1] -> PPP3CA/PPP3CC/PPP3R1; PLA2G4F group (PLA2G4F, PLA2G4C, PLA2G4A, 107106952 [PLA2G4], 107108206 [PLA2G4], 107108207 [PLA2G4], 107111822 [PLA2G4], 107119840 [PLA2G4], 107119841 [PLA2G4], 107119842 [PLA2G4], 107119848 [PLA2G4]); NOS3 via Calcium cation
- PLCG1/PLCG2/107121439 [PLCG1] -> PRKCG/107106337 [PRKCB] via Diacylglycerol
- PRKCG/107106337 [PRKCB] -> RAF1
- PRKCG/107106337 [PRKCB] -> SPHK2/SPHK1 (phosphorylation)
- SPHK2/SPHK1 ..> HRAS/KRAS/107116614 [KRAS]
- HRAS/KRAS/107116614 [KRAS] -> RAF1
- RAF1 -> MAP2K1/MAP2K2 (phosphorylation)
- MAP2K1/MAP2K2 -> MAPK1/MAPK3 (phosphorylation)
- MAPK1/MAPK3 -> PLA2G4F group
- PPP3CA/PPP3CC/PPP3R1 -> NFATC2 (dephosphorylation)
- NFATC2 => PTGS2
- SRC -> PIK3CD group (PIK3CD, PIK3CB, PIK3CA, PIK3R1, PIK3R3, PIK3R2, 107118085 [PIK3CA_B_D])
- PIK3CD group -> RAC1/RAC2/RAC3; AKT2/AKT1/107121519 [AKT] via Phosphatidylinositol-3,4,5-trisphosphate
- AKT2/AKT1/107121519 [AKT] -> NOS3 (phosphorylation)
- AKT2/AKT1/107121519 [AKT] -| CASP9; BAD (phosphorylation)
- CDC42 -> MAPK12 group (MAPK12, MAPK11, MAPK13, 107110975 [P38])
- MAPK12 group -> MAPKAPK2/MAPKAPK3 (phosphorylation)
- MAPKAPK2/MAPKAPK3 -> HSPB1 (phosphorylation)

## Genes
- PPP3CA (107105761): protein phosphatase 3 catalytic subunit alpha [K04348; EC 3.1.3.16]
- PLCG2 (107105783): phospholipase C gamma 2 [K05859; EC 3.1.4.11]
- 107106337: protein kinase C beta type-like [K19662; EC 2.7.11.13]
- KRAS (107106941): KRAS proto-oncogene, GTPase [K07827]
- 107106952: cytosolic phospholipase A2 epsilon-like [K16342; EC 3.1.1.4]
- AKT2 (107107366): AKT serine/threonine kinase 2 [K04456; EC 2.7.11.1]
- PIK3CD (107107376): phosphatidylinositol-4,5-bisphosphate 3-kinase catalytic subunit delta [K00922; EC 2.7.1.153]
- HSPB1 (107107708): heat shock protein family B (small) member 1 [K04455]
- AKT1 (107108180): AKT serine/threonine kinase 1 [K04456; EC 2.7.11.1]
- PLA2G4F (107108204): phospholipase A2 group IVF [K16342; EC 3.1.1.4]
- 107108206: cytosolic phospholipase A2 epsilon-like [K16342; EC 3.1.1.4]
- 107108207: cytosolic phospholipase A2 epsilon-like [K16342; EC 3.1.1.4]
- PIK3R1 (107108905): phosphoinositide-3-kinase regulatory subunit 1 [K02649]
- PLCG1 (107109685): phospholipase C gamma 1 [K01116; EC 3.1.4.11]
- SRC (107109696): SRC proto-oncogene, non-receptor tyrosine kinase [K05704; EC 2.7.10.2]
- SHC2 (107110440): SHC adaptor protein 2 [K17447]
- PIK3CB (107110507): phosphatidylinositol-4,5-bisphosphate 3-kinase catalytic subunit beta [K00922; EC 2.7.1.153]
- MAPK12 (107110949): mitogen-activated protein kinase 12 [K04441; EC 2.7.11.24]
- MAPK11 (107110955): mitogen-activated protein kinase 11 [K04441; EC 2.7.11.24]
- 107110975: mitogen-activated protein kinase 14 [K04441; EC 2.7.11.24]
- PIK3CA (107110982): phosphatidylinositol-4,5-bisphosphate 3-kinase catalytic subunit alpha [K00922; EC 2.7.1.153]
- SPHK2 (107111139): sphingosine kinase 2 [K04718; EC 2.7.1.91]
- 107111822: cytosolic phospholipase A2 beta-like [K16342; EC 3.1.1.4]
- HRAS (107112057): HRas proto-oncogene, GTPase [K02833]
- PPP3CC (107113004): protein phosphatase 3 catalytic subunit gamma [K04348; EC 3.1.3.16]
- PRKCG (107113125): protein kinase C gamma [K19663; EC 2.7.11.13]
- PPP3R1 (107114939): protein phosphatase 3 regulatory subunit B, alpha [K06268]
- BAD (107115197): BCL2 associated agonist of cell death [K02158]
- MAPK1 (107115252): mitogen-activated protein kinase 1 [K04371; EC 2.7.11.24]
- 107116614: GTPase KRas [K07827]
- CDC42 (107116700): cell division cycle 42 [K04393]
- MAPK3 (107117455): mitogen-activated protein kinase 3 [K04371; EC 2.7.11.24]
- RAF1 (107118023): Raf-1 proto-oncogene, serine/threonine kinase [K04366; EC 2.7.11.1]
- 107118085: phosphatidylinositol 4,5-bisphosphate 3-kinase catalytic subunit alpha isoform-like [K00922; EC 2.7.1.153]
- RAC3 (107118111): ras-related C3 botulinum toxin substrate 3 (rho family, small GTP binding protein Rac3) [K07861]
- MAP2K2 (107118240): mitogen-activated protein kinase kinase 2 [K04369; EC 2.7.12.2]
- NOS3 (107118610): nitric oxide synthase 3 [K13242; EC 1.14.13.39]
- MAPK13 (107119112): mitogen-activated protein kinase 13 [K04441; EC 2.7.11.24]
- PLA2G4C (107119252): phospholipase A2 group IVC [K16342; EC 3.1.1.4]
- PIK3R3 (107119473): phosphoinositide-3-kinase regulatory subunit 3 [K02649]
- 107119840: cytosolic phospholipase A2 epsilon-like [K16342; EC 3.1.1.4]
- 107119841: cytosolic phospholipase A2 epsilon-like [K16342; EC 3.1.1.4]
- 107119842: cytosolic phospholipase A2 epsilon-like [K16342; EC 3.1.1.4]
- 107119848: cytosolic phospholipase A2 epsilon-like [K16342; EC 3.1.1.4]
- RAC2 (107120055): ras-related C3 botulinum toxin substrate 2 (rho family, small GTP binding protein Rac2) [K07860]
- NFATC2 (107120479): nuclear factor of activated T-cells 2 [K17332]
- SPHK1 (107121147): sphingosine kinase 1 [K04718; EC 2.7.1.91]
- MAP2K1 (107121194): mitogen-activated protein kinase kinase 1 [K04368; EC 2.7.12.2]
- 107121439: 1-phosphatidylinositol 4,5-bisphosphate phosphodiesterase gamma-1-like [K01116; EC 3.1.4.11]
- 107121519: RAC-gamma serine/threonine-protein kinase [K04456; EC 2.7.11.1]
- PIK3R2 (107121678): phosphoinositide-3-kinase regulatory subunit 2 [K02649]
- PLA2G4A (107121969): phospholipase A2 group IVA [K16342; EC 3.1.1.4]
- PTGS2 (107121970): prostaglandin-endoperoxide synthase 2 [K11987; EC 1.14.99.1]
- PXN (107122298): paxillin [K05760]
- RAC1 (107123053): ras-related C3 botulinum toxin substrate 1 (rho family, small GTP binding protein Rac1) [K04392]
- MAPKAPK3 (107123857): mitogen-activated protein kinase-activated protein kinase 3 [K04444; EC 2.7.11.1]
- MAPKAPK2 (107124264): mitogen-activated protein kinase-activated protein kinase 2 [K04443; EC 2.7.11.1]
- CASP9 (107124463): caspase 9 [K04399; EC 3.4.22.62]
- VEGFA (107125774): vascular endothelial growth factor A [K05448]

## Compounds on the reference map, across all species
Calcium cation; Diacylglycerol; Nitric oxide; D-myo-Inositol 1,4,5-trisphosphate; Prostaglandin I2; Phosphatidylinositol-3,4,5-trisphosphate

## Related pathways
- Arachidonic acid metabolism; MAPK signaling pathway; Calcium signaling pathway; Focal adhesion
